Organism: Rattus norvegicus (translated from human by orthology)
Evidence: text mining, prediction, high-throughput screens or automatic expansion of pathway diagrams; not curated as such by hand

Text-mined or predicted regulation:
- A6HC66 regulates transcription of [this gene product] [HTRIdb, PAZAR, DoRothEA confidence D; PMID 19828020]
- Transcription factors without a cited paper, each regulates transcription of [this gene product]: A0A8I5ZMQ8, Egr1, Esr1, Ets1, Fos, Foxa1, Gata2, Hnf4a, Mitf, Tal1, Tfap2c, Tp53 [PAZAR, DoRothEA confidence D]; Nrf1 [ENCODE-proximal]
- Transcription factors without a cited paper, each represses transcription of [this gene product]: Yy1 [ORegAnno, DoRothEA confidence D]

Target: A0A8I5ZMM6
Identifier: A0A8I5ZMM6